L-alanine degradation via transaminase pathway in Xiphophorus couchianus

Class: Amino-acid degradation. Proteins placed by automatic annotation (unreviewed entries).

Sub-pathway: pyruvate from L-alanine
Step 1 of 1: alanine transaminase (EC 2.6.1.2). Genes: ENSXCOG00000005085.1 (A0A3B5L2M7), ENSXCOG00000005075.1 (A0A3B5L6V5), ENSXCOG00000005087.1 (A0A3B5L7Z1), ENSXCOG00000006677.1 (A0A3B5L8Y0), ENSXCOG00000015020.1 (A0A3B5M6Y5), ENSXCOG00000018665.1 (A0A3B5MMJ5)
  L-alanine + 2-oxoglutarate = pyruvate + L-glutamate [RHEA:19453]
